# Chromatin organisation > post-translational histone modification > histone lysine methylation > class-II histone methyltransferase (ASH)

Organism: Zoysia japonica ssp. nagirizaki
Source: MapMan bin assignment (PLAZA 5.0)

Genes assigned to this bin (2):
- Zjn_sc00017.1.g03290.1.sm.mkhc
- Zjn_sc00014.1.g01420.1.am.mkhc

Identifier: 12.3.3.3
Parent bin: Chromatin organisation > post-translational histone modification > histone lysine methylation
